Pathway: Secondary bile acid biosynthesis - Malaciobacter molluscorum
KEGG pathway amol00121
Organism: Malaciobacter molluscorum (Prokaryotes > Bacteria > Campylobacterota > Malaciobacter)
Genes are placed on KEGG's reference pathway by orthology. The organism may not use every step.
Class: Metabolism > Lipid metabolism

The secondary bile acids are derived from the primary bile acids by the enzymatic action of intestinal bacteria through the process of deconjugation and dehydroxylation. The secondary bile acids in humans include deoxycholic acid and lithocholic acid, formed from the 7alpha-dehydroxylation of cholic acid and chenodeoxycholic acid, respectively.

Genes:
- AMOL_1854: short-chain dehydrogenase/reductase [K00076; EC 1.1.1.159]
